# WALNUT_00016305 targets

Organism: Juglans regia
Source: PlantRegMap
Method: promoter scan with the factor's binding motif, no further support

Genes with the motif in their promoter (988):
WALNUT_00000001, WALNUT_00000038, WALNUT_00000102, WALNUT_00000112, WALNUT_00000119, WALNUT_00000131, WALNUT_00000156, WALNUT_00000187, WALNUT_00000210, WALNUT_00000244, WALNUT_00000254, WALNUT_00000305, WALNUT_00000321, WALNUT_00000335, WALNUT_00000345, WALNUT_00000346, WALNUT_00000358, WALNUT_00000452, WALNUT_00000527, WALNUT_00000533, WALNUT_00000551, WALNUT_00000699, WALNUT_00000767, WALNUT_00000787, WALNUT_00000908,
WALNUT_00000918, WALNUT_00000981, WALNUT_00001007, WALNUT_00001021, WALNUT_00001023, WALNUT_00001030, WALNUT_00001041, WALNUT_00001042, WALNUT_00001052, WALNUT_00001085, WALNUT_00001162, WALNUT_00001168, WALNUT_00001190, WALNUT_00001273, WALNUT_00001274, WALNUT_00001281, WALNUT_00001285, WALNUT_00001375, WALNUT_00001427, WALNUT_00001431, WALNUT_00001446, WALNUT_00001478, WALNUT_00001482, WALNUT_00001505, WALNUT_00001510,
WALNUT_00001527, WALNUT_00001534, WALNUT_00001555, WALNUT_00001579, WALNUT_00001591, WALNUT_00001631, WALNUT_00001786, WALNUT_00001818, WALNUT_00001835, WALNUT_00001837, WALNUT_00001867, WALNUT_00001886, WALNUT_00001925, WALNUT_00001932, WALNUT_00001958, WALNUT_00001979, WALNUT_00002015, WALNUT_00002086, WALNUT_00002089, WALNUT_00002104, WALNUT_00002105, WALNUT_00002125, WALNUT_00002233, WALNUT_00002260, WALNUT_00002330,
WALNUT_00002363, WALNUT_00002365, WALNUT_00002391, WALNUT_00002530, WALNUT_00002643, WALNUT_00002652, WALNUT_00002653, WALNUT_00002667, WALNUT_00002764, WALNUT_00002784, WALNUT_00002796, WALNUT_00002805, WALNUT_00002812, WALNUT_00002863, WALNUT_00002897, WALNUT_00002898, WALNUT_00002914, WALNUT_00002946, WALNUT_00003032, WALNUT_00003054, WALNUT_00003096, WALNUT_00003098, WALNUT_00003110, WALNUT_00003220, WALNUT_00003247,
WALNUT_00003296, WALNUT_00003313, WALNUT_00003315, WALNUT_00003365, WALNUT_00003388, WALNUT_00003419, WALNUT_00003503, WALNUT_00003508, WALNUT_00003522, WALNUT_00003541, WALNUT_00003555, WALNUT_00003558, WALNUT_00003607, WALNUT_00003640, WALNUT_00003656, WALNUT_00003661, WALNUT_00003750, WALNUT_00003763, WALNUT_00003776, WALNUT_00003782, WALNUT_00003811, WALNUT_00003868, WALNUT_00003871, WALNUT_00003878, WALNUT_00003886,
WALNUT_00003913, WALNUT_00003927, WALNUT_00003955, WALNUT_00003962, WALNUT_00004006, WALNUT_00004012, WALNUT_00004020, WALNUT_00004038, WALNUT_00004052, WALNUT_00004095, WALNUT_00004112, WALNUT_00004133, WALNUT_00004160, WALNUT_00004164, WALNUT_00004179, WALNUT_00004220, WALNUT_00004373, WALNUT_00004420, WALNUT_00004467, WALNUT_00004560, WALNUT_00004591, WALNUT_00004592, WALNUT_00004615, WALNUT_00004634, WALNUT_00004641,
WALNUT_00004643, WALNUT_00004711, WALNUT_00004739, WALNUT_00004747, WALNUT_00004784, WALNUT_00004785, WALNUT_00004786, WALNUT_00004794, WALNUT_00004828, WALNUT_00004833, WALNUT_00004855, WALNUT_00004868, WALNUT_00004893, WALNUT_00004943, WALNUT_00004946, WALNUT_00004968, WALNUT_00004987, WALNUT_00004991, WALNUT_00005002, WALNUT_00005088, WALNUT_00005154, WALNUT_00005163, WALNUT_00005168, WALNUT_00005173, WALNUT_00005194,
WALNUT_00005331, WALNUT_00005351, WALNUT_00005355, WALNUT_00005369, WALNUT_00005534, WALNUT_00005537, WALNUT_00005538, WALNUT_00005540, WALNUT_00005571, WALNUT_00005605, WALNUT_00005618, WALNUT_00005661, WALNUT_00005666, WALNUT_00005677, WALNUT_00005724, WALNUT_00005782, WALNUT_00005786, WALNUT_00005787, WALNUT_00005828, WALNUT_00005849, WALNUT_00005853, WALNUT_00005874, WALNUT_00005877, WALNUT_00005885, WALNUT_00005908,
WALNUT_00005922, WALNUT_00005945, WALNUT_00005960, WALNUT_00005970, WALNUT_00006010, WALNUT_00006022, WALNUT_00006028, WALNUT_00006118, WALNUT_00006133, WALNUT_00006168, WALNUT_00006182, WALNUT_00006215, WALNUT_00006222, WALNUT_00006325, WALNUT_00006345, WALNUT_00006374, WALNUT_00006424, WALNUT_00006425, WALNUT_00006467, WALNUT_00006478, WALNUT_00006490, WALNUT_00006510, WALNUT_00006609, WALNUT_00006633, WALNUT_00006743,
WALNUT_00006749, WALNUT_00006772, WALNUT_00006807, WALNUT_00006812, WALNUT_00006848, WALNUT_00006920, WALNUT_00006928, WALNUT_00007004, WALNUT_00007012, WALNUT_00007027, WALNUT_00007034, WALNUT_00007056, WALNUT_00007079, WALNUT_00007083, WALNUT_00007107, WALNUT_00007121, WALNUT_00007166, WALNUT_00007187, WALNUT_00007194, WALNUT_00007197, WALNUT_00007201, WALNUT_00007212, WALNUT_00007225, WALNUT_00007241, WALNUT_00007242,
WALNUT_00007243, WALNUT_00007254, WALNUT_00007297, WALNUT_00007311, WALNUT_00007320, WALNUT_00007354, WALNUT_00007368, WALNUT_00007410, WALNUT_00007429, WALNUT_00007462, WALNUT_00007484, WALNUT_00007487, WALNUT_00007544, WALNUT_00007621, WALNUT_00007628, WALNUT_00007633, WALNUT_00007686, WALNUT_00007707, WALNUT_00007723, WALNUT_00007732, WALNUT_00007762, WALNUT_00007771, WALNUT_00007775, WALNUT_00007817, WALNUT_00007841,
WALNUT_00007843, WALNUT_00007861, WALNUT_00007880, WALNUT_00007892, WALNUT_00007922, WALNUT_00007927, WALNUT_00007952, WALNUT_00007957, WALNUT_00007973, WALNUT_00007979, WALNUT_00007987, WALNUT_00008003, WALNUT_00008063, WALNUT_00008073, WALNUT_00008078, WALNUT_00008186, WALNUT_00008188, WALNUT_00008201, WALNUT_00008214, WALNUT_00008238, WALNUT_00008321, WALNUT_00008334, WALNUT_00008356, WALNUT_00008358, WALNUT_00008366,
WALNUT_00008373, WALNUT_00008439, WALNUT_00008441, WALNUT_00008442, WALNUT_00008459, WALNUT_00008469, WALNUT_00008529, WALNUT_00008560, WALNUT_00008565, WALNUT_00008574, WALNUT_00008619, WALNUT_00008639, WALNUT_00008643, WALNUT_00008650, WALNUT_00008673, WALNUT_00008742, WALNUT_00008760, WALNUT_00008763, WALNUT_00008861, WALNUT_00008878, WALNUT_00008886, WALNUT_00008896, WALNUT_00008938, WALNUT_00008947, WALNUT_00008950,
WALNUT_00008953, WALNUT_00008956, WALNUT_00009034, WALNUT_00009050, WALNUT_00009068, WALNUT_00009149, WALNUT_00009179, WALNUT_00009311, WALNUT_00009338, WALNUT_00009359, WALNUT_00009443, WALNUT_00009473, WALNUT_00009479, WALNUT_00009497, WALNUT_00009505, WALNUT_00009510, WALNUT_00009515, WALNUT_00009531, WALNUT_00009547, WALNUT_00009558, WALNUT_00009642, WALNUT_00009673, WALNUT_00009693, WALNUT_00009723, WALNUT_00009745,
WALNUT_00009762, WALNUT_00009786, WALNUT_00009788, WALNUT_00009793, WALNUT_00009830, WALNUT_00009855, WALNUT_00009859, WALNUT_00009867, WALNUT_00010058, WALNUT_00010062, WALNUT_00010111, WALNUT_00010124, WALNUT_00010136, WALNUT_00010185, WALNUT_00010268, WALNUT_00010271, WALNUT_00010315, WALNUT_00010316, WALNUT_00010323, WALNUT_00010328, WALNUT_00010336, WALNUT_00010338, WALNUT_00010378, WALNUT_00010407, WALNUT_00010408,
WALNUT_00010421, WALNUT_00010523, WALNUT_00010590, WALNUT_00010634, WALNUT_00010693, WALNUT_00010695, WALNUT_00010735, WALNUT_00010737, WALNUT_00010738, WALNUT_00010770, WALNUT_00010835, WALNUT_00010849, WALNUT_00010876, WALNUT_00010956, WALNUT_00010972, WALNUT_00010978, WALNUT_00011025, WALNUT_00011136, WALNUT_00011144, WALNUT_00011168, WALNUT_00011187, WALNUT_00011222, WALNUT_00011269, WALNUT_00011291, WALNUT_00011292,
WALNUT_00011322, WALNUT_00011332, WALNUT_00011387, WALNUT_00011447, WALNUT_00011452, WALNUT_00011559, WALNUT_00011617, WALNUT_00011623, WALNUT_00011643, WALNUT_00011659, WALNUT_00011684, WALNUT_00011701, WALNUT_00011724, WALNUT_00011731, WALNUT_00011735, WALNUT_00011767, WALNUT_00011769, WALNUT_00011792, WALNUT_00011845, WALNUT_00011856, WALNUT_00011938, WALNUT_00011946, WALNUT_00011951, WALNUT_00011954, WALNUT_00011969,
WALNUT_00012038, WALNUT_00012060, WALNUT_00012090, WALNUT_00012138, WALNUT_00012225, WALNUT_00012230, WALNUT_00012342, WALNUT_00012413, WALNUT_00012414, WALNUT_00012419, WALNUT_00012442, WALNUT_00012551, WALNUT_00012567, WALNUT_00012631, WALNUT_00012644, WALNUT_00012695, WALNUT_00012716, WALNUT_00012720, WALNUT_00012725, WALNUT_00012787, WALNUT_00012822, WALNUT_00012911, WALNUT_00012921, WALNUT_00012923, WALNUT_00012930,
WALNUT_00012964, WALNUT_00013016, WALNUT_00013095, WALNUT_00013100, WALNUT_00013112, WALNUT_00013133, WALNUT_00013219, WALNUT_00013238, WALNUT_00013256, WALNUT_00013267, WALNUT_00013426, WALNUT_00013441, WALNUT_00013476, WALNUT_00013500, WALNUT_00013506, WALNUT_00013544, WALNUT_00013573, WALNUT_00013661, WALNUT_00013684, WALNUT_00013705, WALNUT_00013709, WALNUT_00013723, WALNUT_00013739, WALNUT_00013813, WALNUT_00013828,
WALNUT_00013855, WALNUT_00013921, WALNUT_00014038, WALNUT_00014060, WALNUT_00014063, WALNUT_00014166, WALNUT_00014176, WALNUT_00014219, WALNUT_00014260, WALNUT_00014354, WALNUT_00014373, WALNUT_00014404, WALNUT_00014466, WALNUT_00014479, WALNUT_00014485, WALNUT_00014496, WALNUT_00014497, WALNUT_00014501, WALNUT_00014507, WALNUT_00014510, WALNUT_00014554, WALNUT_00014592, WALNUT_00014622, WALNUT_00014735, WALNUT_00014792,
WALNUT_00014848, WALNUT_00014858, WALNUT_00014878, WALNUT_00014922, WALNUT_00014923, WALNUT_00014951, WALNUT_00014966, WALNUT_00014996, WALNUT_00014998, WALNUT_00015000, WALNUT_00015084, WALNUT_00015085, WALNUT_00015098, WALNUT_00015118, WALNUT_00015151, WALNUT_00015154, WALNUT_00015206, WALNUT_00015218, WALNUT_00015239, WALNUT_00015242, WALNUT_00015244, WALNUT_00015248, WALNUT_00015291, WALNUT_00015295, WALNUT_00015324,
WALNUT_00015378, WALNUT_00015441, WALNUT_00015444, WALNUT_00015452, WALNUT_00015466, WALNUT_00015531, WALNUT_00015538, WALNUT_00015601, WALNUT_00015624, WALNUT_00015665, WALNUT_00015692, WALNUT_00015695, WALNUT_00015733, WALNUT_00015735, WALNUT_00015815, WALNUT_00015843, WALNUT_00015847, WALNUT_00015862, WALNUT_00015952, WALNUT_00015964, WALNUT_00015972, WALNUT_00016030, WALNUT_00016052, WALNUT_00016104, WALNUT_00016130,
WALNUT_00016132, WALNUT_00016166, WALNUT_00016179, WALNUT_00016207, WALNUT_00016232, WALNUT_00016247, WALNUT_00016268, WALNUT_00016269, WALNUT_00016300, WALNUT_00016320, WALNUT_00016403, WALNUT_00016411, WALNUT_00016412, WALNUT_00016494, WALNUT_00016538, WALNUT_00016583, WALNUT_00016597, WALNUT_00016608, WALNUT_00016610, WALNUT_00016615, WALNUT_00016618, WALNUT_00016647, WALNUT_00016674, WALNUT_00016694, WALNUT_00016696,
WALNUT_00016755, WALNUT_00016801, WALNUT_00016856, WALNUT_00016883, WALNUT_00016938, WALNUT_00016982, WALNUT_00017062, WALNUT_00017063, WALNUT_00017179, WALNUT_00017219, WALNUT_00017271, WALNUT_00017282, WALNUT_00017363, WALNUT_00017438, WALNUT_00017443, WALNUT_00017454, WALNUT_00017462, WALNUT_00017464, WALNUT_00017513, WALNUT_00017604, WALNUT_00017623, WALNUT_00017644, WALNUT_00017718, WALNUT_00017740, WALNUT_00017769,
WALNUT_00017770, WALNUT_00017858, WALNUT_00017897, WALNUT_00017960, WALNUT_00017990, WALNUT_00018060, WALNUT_00018106, WALNUT_00018195, WALNUT_00018211, WALNUT_00018330, WALNUT_00018333, WALNUT_00018336, WALNUT_00018349, WALNUT_00018376, WALNUT_00018400, WALNUT_00018452, WALNUT_00018633, WALNUT_00018653, WALNUT_00018668, WALNUT_00018803, WALNUT_00018822, WALNUT_00018854, WALNUT_00018859, WALNUT_00018909, WALNUT_00018916,
WALNUT_00018923, WALNUT_00018963, WALNUT_00018970, WALNUT_00018998, WALNUT_00018999, WALNUT_00019043, WALNUT_00019054, WALNUT_00019063, WALNUT_00019085, WALNUT_00019116, WALNUT_00019121, WALNUT_00019181, WALNUT_00019182, WALNUT_00019185, WALNUT_00019222, WALNUT_00019237, WALNUT_00019346, WALNUT_00019369, WALNUT_00019377, WALNUT_00019436, WALNUT_00019444, WALNUT_00019467, WALNUT_00019484, WALNUT_00019502, WALNUT_00019570,
WALNUT_00019585, WALNUT_00019593, WALNUT_00019596, WALNUT_00019599, WALNUT_00019623, WALNUT_00019627, WALNUT_00019640, WALNUT_00019692, WALNUT_00019715, WALNUT_00019743, WALNUT_00019756, WALNUT_00019808, WALNUT_00019819, WALNUT_00019820, WALNUT_00019864, WALNUT_00019881, WALNUT_00019939, WALNUT_00019942, WALNUT_00019986, WALNUT_00020004, WALNUT_00020131, WALNUT_00020142, WALNUT_00020162, WALNUT_00020190, WALNUT_00020220,
WALNUT_00020263, WALNUT_00020293, WALNUT_00020319, WALNUT_00020362, WALNUT_00020363, WALNUT_00020382, WALNUT_00020383, WALNUT_00020406, WALNUT_00020429, WALNUT_00020486, WALNUT_00020506, WALNUT_00020541, WALNUT_00020577, WALNUT_00020630, WALNUT_00020684, WALNUT_00020774, WALNUT_00020781, WALNUT_00020802, WALNUT_00020807, WALNUT_00020855, WALNUT_00020856, WALNUT_00020863, WALNUT_00020871, WALNUT_00020908, WALNUT_00020946,
WALNUT_00021032, WALNUT_00021054, WALNUT_00021102, WALNUT_00021125, WALNUT_00021132, WALNUT_00021137, WALNUT_00021282, WALNUT_00021301, WALNUT_00021303, WALNUT_00021368, WALNUT_00021379, WALNUT_00021428, WALNUT_00021543, WALNUT_00021544, WALNUT_00021546, WALNUT_00021557, WALNUT_00021676, WALNUT_00021721, WALNUT_00021722, WALNUT_00021757, WALNUT_00021775, WALNUT_00021776, WALNUT_00021806, WALNUT_00021879, WALNUT_00021888,
WALNUT_00021898, WALNUT_00021923, WALNUT_00021944, WALNUT_00021947, WALNUT_00021951, WALNUT_00021978, WALNUT_00021993, WALNUT_00022030, WALNUT_00022070, WALNUT_00022092, WALNUT_00022120, WALNUT_00022220, WALNUT_00022432, WALNUT_00022434, WALNUT_00022446, WALNUT_00022454, WALNUT_00022469, WALNUT_00022488, WALNUT_00022494, WALNUT_00022517, WALNUT_00022531, WALNUT_00022595, WALNUT_00022634, WALNUT_00022647, WALNUT_00022681,
WALNUT_00022978, WALNUT_00022990, WALNUT_00023050, WALNUT_00023065, WALNUT_00023101, WALNUT_00023103, WALNUT_00023107, WALNUT_00023141, WALNUT_00023148, WALNUT_00023165, WALNUT_00023231, WALNUT_00023241, WALNUT_00023251, WALNUT_00023267, WALNUT_00023342, WALNUT_00023344, WALNUT_00023347, WALNUT_00023371, WALNUT_00023438, WALNUT_00023445, WALNUT_00023517, WALNUT_00023521, WALNUT_00023573, WALNUT_00023582, WALNUT_00023637,
WALNUT_00023650, WALNUT_00023671, WALNUT_00023699, WALNUT_00023743, WALNUT_00023773, WALNUT_00023856, WALNUT_00023868, WALNUT_00023874, WALNUT_00023919, WALNUT_00023939, WALNUT_00024092, WALNUT_00024162, WALNUT_00024233, WALNUT_00024257, WALNUT_00024269, WALNUT_00024335, WALNUT_00024370, WALNUT_00024430, WALNUT_00024450, WALNUT_00024559, WALNUT_00024568, WALNUT_00024608, WALNUT_00024643, WALNUT_00024757, WALNUT_00024762,
WALNUT_00024766, WALNUT_00024790, WALNUT_00024814, WALNUT_00024831, WALNUT_00024832, WALNUT_00024840, WALNUT_00024845, WALNUT_00024926, WALNUT_00024972, WALNUT_00024975, WALNUT_00024999, WALNUT_00025001, WALNUT_00025052, WALNUT_00025118, WALNUT_00025211, WALNUT_00025225, WALNUT_00025236, WALNUT_00025254, WALNUT_00025259, WALNUT_00025361, WALNUT_00025377, WALNUT_00025459, WALNUT_00025463, WALNUT_00025493, WALNUT_00025516,
WALNUT_00025530, WALNUT_00025662, WALNUT_00025701, WALNUT_00025702, WALNUT_00025736, WALNUT_00025811, WALNUT_00025823, WALNUT_00025855, WALNUT_00025898, WALNUT_00025906, WALNUT_00025925, WALNUT_00025926, WALNUT_00025938, WALNUT_00025979, WALNUT_00026019, WALNUT_00026060, WALNUT_00026083, WALNUT_00026132, WALNUT_00026195, WALNUT_00026198, WALNUT_00026289, WALNUT_00026336, WALNUT_00026359, WALNUT_00026387, WALNUT_00026426,
WALNUT_00026472, WALNUT_00026499, WALNUT_00026534, WALNUT_00026617, WALNUT_00026646, WALNUT_00026653, WALNUT_00026655, WALNUT_00026715, WALNUT_00026740, WALNUT_00026839, WALNUT_00026870, WALNUT_00026880, WALNUT_00026887, WALNUT_00026925, WALNUT_00026957, WALNUT_00026974, WALNUT_00026991, WALNUT_00026999, WALNUT_00027042, WALNUT_00027046, WALNUT_00027148, WALNUT_00027160, WALNUT_00027179, WALNUT_00027281, WALNUT_00027291,
WALNUT_00027292, WALNUT_00027303, WALNUT_00027373, WALNUT_00027377, WALNUT_00027388, WALNUT_00027468, WALNUT_00027554, WALNUT_00027561, WALNUT_00027567, WALNUT_00027569, WALNUT_00027591, WALNUT_00027597, WALNUT_00027618, WALNUT_00027662, WALNUT_00027686, WALNUT_00027705, WALNUT_00027757, WALNUT_00027799, WALNUT_00027807, WALNUT_00027873, WALNUT_00027905, WALNUT_00027913, WALNUT_00028018, WALNUT_00028064, WALNUT_00028069,
WALNUT_00028130, WALNUT_00028186, WALNUT_00028250, WALNUT_00028319, WALNUT_00028404, WALNUT_00028410, WALNUT_00028411, WALNUT_00028414, WALNUT_00028461, WALNUT_00028560, WALNUT_00028568, WALNUT_00028584, WALNUT_00028585, WALNUT_00028626, WALNUT_00028635, WALNUT_00028641, WALNUT_00028654, WALNUT_00028656, WALNUT_00028708, WALNUT_00028718, WALNUT_00028724, WALNUT_00028773, WALNUT_00028785, WALNUT_00028856, WALNUT_00028888,
WALNUT_00028930, WALNUT_00028934, WALNUT_00028979, WALNUT_00029073, WALNUT_00029134, WALNUT_00029147, WALNUT_00029295, WALNUT_00029306, WALNUT_00029367, WALNUT_00029497, WALNUT_00029500, WALNUT_00029512, WALNUT_00029693, WALNUT_00029726, WALNUT_00029731, WALNUT_00029786, WALNUT_00029884, WALNUT_00029987, WALNUT_00030096, WALNUT_00030176, WALNUT_00030240, WALNUT_00030343, WALNUT_00030362, WALNUT_00030423, WALNUT_00030491,
WALNUT_00030502, WALNUT_00030561, WALNUT_00030582, WALNUT_00030658, WALNUT_00030688, WALNUT_00030727, WALNUT_00030793, WALNUT_00030812, WALNUT_00030829, WALNUT_00030841, WALNUT_00030882, WALNUT_00030885, WALNUT_00030925, WALNUT_00030960, WALNUT_00030997, WALNUT_00031034, WALNUT_00031155, WALNUT_00031236, WALNUT_00031240, WALNUT_00031295, WALNUT_00031299, WALNUT_00031381, WALNUT_00031395, WALNUT_00031555, WALNUT_00031675,
WALNUT_00031723, WALNUT_00031751, WALNUT_00031796, WALNUT_00031811, WALNUT_00031916, WALNUT_00031944, WALNUT_00031967, WALNUT_00032250, WALNUT_00032349, WALNUT_00032375, WALNUT_00032423, WALNUT_00032424, WALNUT_00032451
